Peptidoglycan biosynthesis - Facklamia hominis
KEGG pathway fhm00550
Organism: Facklamia hominis (Prokaryotes > Bacteria > Bacilli > Facklamia)
Derived from the reference map by orthology, which does not show that the pathway is active here.
Class: Metabolism > Glycan biosynthesis and metabolism

Reactions
- UDP-N-acetyl-alpha-D-glucosamine => UDP-N-acetyl-3-(1-carboxyvinyl)-D-glucosamine. Phosphoenolpyruvate + UDP-N-acetyl-alpha-D-glucosamine <=> UDP-N-acetyl-3-(1-carboxyvinyl)-D-glucosamine + Orthophosphate (R00660, EC 2.5.1.7). Catalysed by UDP-N-acetylglucosamine 1-carboxyvinyltransferase: R0V13_00995, murA (R0V13_05990).
- UDP-N-acetyl-3-(1-carboxyvinyl)-D-glucosamine => UDP-N-acetylmuramate. UDP-N-acetylmuramate + NAD+ <=> UDP-N-acetyl-3-(1-carboxyvinyl)-D-glucosamine + NADH + H+ (R03191, EC 1.3.1.98). Catalysed by UDP-N-acetylmuramate dehydrogenase: murB (R0V13_09525).
- UDP-N-acetylmuramoyl-L-alanine => UDP-N-acetylmuramoyl-L-alanyl-D-glutamate. ATP + UDP-N-acetylmuramoyl-L-alanine + D-Glutamate <=> ADP + Orthophosphate + UDP-N-acetylmuramoyl-L-alanyl-D-glutamate (R02783, EC 6.3.2.9). Catalysed by UDP-N-acetylmuramoylalanine--D-glutamate ligase: murD (R0V13_05945).
- UDPMurNAc(oyl-L-Ala-D-gamma-Glu-L-Lys-D-Ala-D-Ala) + di-trans,poly-cis-Undecaprenyl phosphate => MurAc(oyl-L-Ala-D-gamma-Glu-L-Lys-D-Ala-D-Ala)-diphospho-undecaprenol. UDPMurNAc(oyl-L-Ala-D-gamma-Glu-L-Lys-D-Ala-D-Ala) + di-trans,poly-cis-Undecaprenyl phosphate <=> UMP + MurAc(oyl-L-Ala-D-gamma-Glu-L-Lys-D-Ala-D-Ala)-diphospho-undecaprenol (R05629, EC 2.7.8.13). Catalysed by phospho-N-acetylmuramoyl-pentapeptide-transferase: mraY (R0V13_05950).
- Undecaprenyl-diphospho-N-acetylmuramoyl-(N-acetylglucosamine)-L-alanyl-gamma-D-glutamyl-L-lysyl-D-alanyl-D-alanine => Undecaprenyl-diphospho-N-acetylmuramoyl-(N-acetylglucosamine)-L-alanyl-D-isoglutaminyl-L-lysyl-D-alanyl-D-alanine. ATP + Undecaprenyl-diphospho-N-acetylmuramoyl-(N-acetylglucosamine)-L-alanyl-gamma-D-glutamyl-L-lysyl-D-alanyl-D-alanine + Ammonia <=> ADP + Orthophosphate + Undecaprenyl-diphospho-N-acetylmuramoyl-(N-acetylglucosamine)-L-alanyl-D-isoglutaminyl-L-lysyl-D-alanyl-D-alanine (R05030, EC 6.3.5.13). Catalysed by lipid II isoglutaminyl synthase (glutamine-hydrolysing): R0V13_06040.
- UDP-N-acetylmuramoyl-L-alanyl-D-glutamate => UDP-N-acetylmuramoyl-L-alanyl-gamma-D-glutamyl-meso-2,6-diaminopimelate. ATP + UDP-N-acetylmuramoyl-L-alanyl-D-glutamate + meso-2,6-Diaminoheptanedioate <=> ADP + Orthophosphate + UDP-N-acetylmuramoyl-L-alanyl-gamma-D-glutamyl-meso-2,6-diaminopimelate (R02788, EC 6.3.2.13). Catalysed by UDP-N-acetylmuramoyl-L-alanyl-D-glutamate--2,6-diaminopimelate ligase: R0V13_05955.
- UDP-N-acetylmuramoyl-L-alanyl-D-glutamyl-6-carboxy-L-lysyl-D-alanyl-D-alanine + di-trans,poly-cis-Undecaprenyl phosphate => Undecaprenyl-diphospho-N-acetylmuramoyl-L-alanyl-D-glutamyl-meso-2,6-diaminopimeloyl-D-alanyl-D-alanine. UDP-N-acetylmuramoyl-L-alanyl-D-glutamyl-6-carboxy-L-lysyl-D-alanyl-D-alanine + di-trans,poly-cis-Undecaprenyl phosphate <=> UMP + Undecaprenyl-diphospho-N-acetylmuramoyl-L-alanyl-D-glutamyl-meso-2,6-diaminopimeloyl-D-alanyl-D-alanine (R05630, EC 2.7.8.13). Catalysed by phospho-N-acetylmuramoyl-pentapeptide-transferase: mraY.
- UDP-N-acetyl-3-(1-carboxyvinyl)-D-glucosamine => UDP-N-acetylmuramate. UDP-N-acetylmuramate + NADP+ <=> UDP-N-acetyl-3-(1-carboxyvinyl)-D-glucosamine + NADPH + H+ (R03192, EC 1.3.1.98). Catalysed by UDP-N-acetylmuramate dehydrogenase: murB.
- di-trans,poly-cis-Undecaprenol => di-trans,poly-cis-Undecaprenyl phosphate. ATP + di-trans,poly-cis-Undecaprenol <=> ADP + di-trans,poly-cis-Undecaprenyl phosphate (R05626, EC 2.7.1.66). Catalysed by undecaprenol kinase: R0V13_03880.
- trans,trans-Farnesyl diphosphate => di-trans,poly-cis-Undecaprenyl diphosphate. trans,trans-Farnesyl diphosphate + 8 Isopentenyl diphosphate <=> di-trans,poly-cis-Undecaprenyl diphosphate + 8 Diphosphate (R06447, EC 2.5.1.31). Catalysed by undecaprenyl diphosphate synthase: R0V13_04310.
- di-trans,poly-cis-Undecaprenyl diphosphate => di-trans,poly-cis-Undecaprenyl phosphate. di-trans,poly-cis-Undecaprenyl diphosphate + H2O <=> di-trans,poly-cis-Undecaprenyl phosphate + Orthophosphate (R05627, EC 3.6.1.27). Catalysed by undecaprenyl-diphosphatase: R0V13_06925.

Other genes on the map
- R0V13_05155: penicillin-binding transpeptidase domain-containing protein [K05366; EC 2.4.99.28, 3.4.16.4]
- R0V13_02630: PBP1A family penicillin-binding protein [K12555; EC 2.4.99.28, 3.4.16.4]
- R0V13_06560: FtsW/RodA/SpoVE family cell cycle protein [K03588; EC 2.4.99.28]
- R0V13_05595: FtsW/RodA/SpoVE family cell cycle protein [K05837; EC 2.4.99.28]
- R0V13_05960: penicillin-binding protein 2 [K08724]
- R0V13_04015: penicillin-binding protein 2 [K21465]
- R0V13_02145: serine hydrolase [K07258; EC 3.4.16.4]
- R0V13_10240: serine hydrolase [K07258; EC 3.4.16.4]
- R0V13_01990: M15 family metallopeptidase [K07260; EC 3.4.17.14]
- R0V13_03600: transglycosylase domain-containing protein [K03693]
